Thiamine metabolism - Kwoniella europaea
KEGG pathway ker00730
Organism: Kwoniella europaea (Eukaryotes > Fungi > Basidiomycetes > Tremellomycetes)
Genes are placed on KEGG's reference pathway by orthology. The organism may not use every step.
Class: Metabolism > Metabolism of cofactors and vitamins

[Thiamine biosynthesis, pyridoxal-5P => TMP/thiamine/TPP (module M00898, partly present)]
1. Glycine + NAD+ => ADP-5-ethyl-4-methylthiazole-2-carboxylate. Reaction R10685. No gene is listed for this step.
2. ADP-5-ethyl-4-methylthiazole-2-carboxylate => 2-(2-Carboxy-4-methylthiazol-5-yl)ethyl phosphate. Reaction R10711. No gene is listed for this step.
3. New starting compound: Pyridoxal phosphate => 4-Amino-2-methyl-5-(phosphooxymethyl)pyrimidine. Reaction R10686. No gene is listed for this step.
4. 4-Amino-2-methyl-5-(phosphooxymethyl)pyrimidine => 4-Amino-5-hydroxymethyl-2-methylpyrimidine diphosphate. ATP + 4-Amino-2-methyl-5-(phosphooxymethyl)pyrimidine <=> ADP + 4-Amino-5-hydroxymethyl-2-methylpyrimidine diphosphate (R04509, EC 2.7.4.7). Catalysed by hydroxymethylpyrimidine/phosphomethylpyrimidine kinase / thiaminase: V865_000057 (91098861).
5. 4-Amino-5-hydroxymethyl-2-methylpyrimidine diphosphate + 2-(2-Carboxy-4-methylthiazol-5-yl)ethyl phosphate => Thiamin monophosphate. 4-Amino-5-hydroxymethyl-2-methylpyrimidine diphosphate + 2-(2-Carboxy-4-methylthiazol-5-yl)ethyl phosphate <=> Thiamin monophosphate + Diphosphate + CO2 (R10712, EC 2.5.1.3). Catalysed by thiamine-phosphate diphosphorylase / hydroxyethylthiazole kinase: V865_001696 (91100500).
6. Thiamin monophosphate => Thiamine. Thiamin monophosphate + H2O <=> Thiamine + Orthophosphate (R02135, EC 3.1.3.2). Catalysed by low molecular weight phosphotyrosine protein phosphatase: V865_008096 (91106897).
7. Thiamine => Thiamin diphosphate. ATP + Thiamine <=> AMP + Thiamin diphosphate (R00619, EC 2.7.6.2). Catalysed by thiamine pyrophosphokinase: V865_001848 (91100652).

[Further reactions]
* 5-(2-Hydroxyethyl)-4-methylthiazole => 4-Methyl-5-(2-phosphooxyethyl)thiazole. ATP + 5-(2-Hydroxyethyl)-4-methylthiazole <=> ADP + 4-Methyl-5-(2-phosphooxyethyl)thiazole (R04448, EC 2.7.1.50). Catalysed by thiamine-phosphate diphosphorylase / hydroxyethylthiazole kinase: V865_001696.
* 4-Amino-5-hydroxymethyl-2-methylpyrimidine => 4-Amino-2-methyl-5-(phosphooxymethyl)pyrimidine. ATP + 4-Amino-5-hydroxymethyl-2-methylpyrimidine <=> ADP + 4-Amino-2-methyl-5-(phosphooxymethyl)pyrimidine (R03471, EC 2.7.1.49). Catalysed by hydroxymethylpyrimidine/phosphomethylpyrimidine kinase / thiaminase: V865_000057.
* 4-Amino-5-hydroxymethyl-2-methylpyrimidine diphosphate + 4-Methyl-5-(2-phosphooxyethyl)thiazole => Thiamin monophosphate. 4-Amino-5-hydroxymethyl-2-methylpyrimidine diphosphate + 4-Methyl-5-(2-phosphooxyethyl)thiazole <=> Diphosphate + Thiamin monophosphate (R03223, EC 2.5.1.3). Catalysed by thiamine-phosphate diphosphorylase / hydroxyethylthiazole kinase: V865_001696.
* Thiamin diphosphate => Thiamin triphosphate. Thiamin diphosphate + ADP <=> Thiamin triphosphate + AMP (R11319, EC 2.7.4.3). Catalysed by adenylate kinase: V865_004127 (91102929).
* Thiamine => 4-Amino-5-hydroxymethyl-2-methylpyrimidine + 5-(2-Hydroxyethyl)-4-methylthiazole. Thiamine + H2O <=> 4-Amino-5-hydroxymethyl-2-methylpyrimidine + 5-(2-Hydroxyethyl)-4-methylthiazole + H+ (R02133, EC 3.5.99.2). Catalysed by hydroxymethylpyrimidine/phosphomethylpyrimidine kinase / thiaminase: V865_000057.
* 4-Amino-5-aminomethyl-2-methylpyrimidine => 4-Amino-5-hydroxymethyl-2-methylpyrimidine. 4-Amino-5-aminomethyl-2-methylpyrimidine + H2O <=> 4-Amino-5-hydroxymethyl-2-methylpyrimidine + Ammonia (R09993, EC 3.5.99.2). Catalysed by hydroxymethylpyrimidine/phosphomethylpyrimidine kinase / thiaminase: V865_000057.
* [Enzyme]-cysteine + L-Cysteine => [Enzyme]-S-sulfanylcysteine. [Enzyme]-cysteine + L-Cysteine <=> [Enzyme]-S-sulfanylcysteine + L-Alanine (R07460, EC 2.8.1.7). Catalysed by cysteine desulfurase: V865_006147 (91104948).
